Organism: Mus musculus (translated from human by orthology)

Regulation collected from pathway and interaction resources:
Binding partners, no direction known: Atf7ip [HPRD, SPIKE; PMID 15231748]; Smad3 [HPRD, SPIKE; PMID 15231748, 16189514]

Target: Pcdh1
Identifier: A0A0A6YX79